Chorismate biosynthesis in Streptomyces mexicanus

Class: Metabolic intermediate biosynthesis. Proteins placed by automatic annotation (unreviewed entries).

Sub-pathway: chorismate from D-erythrose 4-phosphate and phosphoenolpyruvate
Step 1 of 7: 3-deoxy-7-phosphoheptulonate synthase (EC 2.5.1.54). Genes: H1R13_20370 (A0A7X1LRK5)
  D-erythrose 4-phosphate + phosphoenolpyruvate + H2O = 7-phospho-2-dehydro-3-deoxy-D-arabino-heptonate + phosphate [RHEA:14717]
Step 2 of 7: 3-dehydroquinate synthase (EC 4.2.3.4). Genes: aroB (H1R13_29580, A0A7X1I553)
  7-phospho-2-dehydro-3-deoxy-D-arabino-heptonate = 3-dehydroquinate + phosphate [RHEA:21968]
Step 3 of 7: 3-dehydroquinate dehydratase (EC 4.2.1.10). Genes: aroQ (H1R13_34885, A0A7X1I707)
  3-dehydroquinate = 3-dehydroshikimate + H2O [RHEA:21096]
Step 4 of 7: shikimate dehydrogenase (NADP(+)) (EC 1.1.1.25); quinate/shikimate dehydrogenase [NAD(P)(+)] (EC 1.1.1.282); quinate/shikimate dehydrogenase (NAD(+)) (EC 1.1.1.24). Genes: aroE (H1R13_10450, A0A7X1LRH7)
  shikimate + NADP(+) = 3-dehydroshikimate + NADPH + H(+) [RHEA:17737]
  L-quinate + NAD(+) = 3-dehydroquinate + NADH + H(+) [RHEA:22364]
  shikimate + NAD(+) = 3-dehydroshikimate + NADH + H(+) [RHEA:17741]
Step 5 of 7: shikimate kinase (EC 2.7.1.71). Genes: aroK (H1R13_29575, A0A7X1I9E6)
  shikimate + ATP = 3-phosphoshikimate + ADP + H(+) [RHEA:13121]
Step 6 of 7: 3-phosphoshikimate 1-carboxyvinyltransferase (EC 2.5.1.19). Genes: aroA (H1R13_25140, A0A7X1I3I5)
  3-phosphoshikimate + phosphoenolpyruvate = 5-O-(1-carboxyvinyl)-3-phosphoshikimate + phosphate [RHEA:21256]
Step 7 of 7: chorismate synthase (EC 4.2.3.5). Genes: aroC (H1R13_29570, A0A7X1I557)
  5-O-(1-carboxyvinyl)-3-phosphoshikimate = chorismate + phosphate [RHEA:21020]
